A KEGG organism pathway
Organism: Prevotella histicola (Prokaryotes > Bacteria > Bacteroidota > Prevotella)
Genes are placed on KEGG's reference pathway by orthology. The organism may not use every step.
Only part of this genome's gene assignments is listed here.

Genes
- J5A62_00980: long-chain fatty acid--CoA ligase [K01897; EC 6.2.1.3]
- J5A62_03645: AMP-binding protein [K01897; EC 6.2.1.3]
- J5A62_03650: AMP-binding protein [K01897; EC 6.2.1.3]
- nudC (J5A62_05040): NAD(+) diphosphatase [K03426; EC 3.6.1.22]

The pathway described above: Peroxisome - Prevotella histicola
KEGG pathway phis04146
Class: Cellular Processes > Transport and catabolism

Peroxisomes are essential organelles that play a key role in redox signalling and lipid homeostasis. They contribute to many crucial metabolic processes such as fatty acid oxidation, biosynthesis of ether lipids and free radical detoxification. The biogenesis of peroxisomes starts with the early peroxins PEX3, PEX16 and PEX19 and proceeds via several steps. The import of membrane proteins into peroxisomes needs PEX19 for recognition, targeting and insertion via docking at PEX3. Matrix proteins in the cytosol are recognized by peroxisomal targeting signals (PTS) and transported to the docking complex at the peroxisomal membrane. Peroxisomes' deficiencies lead to severe and often fatal inherited peroxisomal disorders (PD). PDs are usually classified in two groups. The first group is disorders of peroxisome biogenesis which include Zellweger syndrome, and the second group is single peroxisomal enzyme deficiencies.
